Clusters of the STRING functional association network
Organism: Helianthus annuus
Each line gives the genes, then the name.

A0A251RM79, A0A251RZ35, A0A251S9S1, A0A251T528, A0A251T9B5, A0A251U845, A0A251ULI0, A0A251V0M2, A0A251VBK1, A0A251VMX2, A0A251VPH8 -> Protein of unknown function, DUF573, and Alcohol dehydrogenase transcription factor Myb/SANT-like
A0A251S9S1, A0A251T9B5, A0A251ULI0, A0A251V0M2, A0A251VBK1 -> Protein of unknown function, DUF573, and Mitochondrial ATP synthase subunit
A0A251RLL2, A0A251RPE8, A0A251RTM7, A0A251RVF4, A0A251RXC4, A0A251S397, A0A251S3B6, A0A251S5Z9, A0A251S9C1, A0A251SBA0, A0A251SCU1, A0A251SDI9, A0A251SIU0, A0A251SLN7, A0A251SNE1, A0A251SS70, A0A251SUC1, A0A251SUZ7, A0A251SXZ2, A0A251SZ44, A0A251SZT4, A0A251T2K2, A0A251T3F0, A0A251T3W9, A0A251T9H6, A0A251TDU0, A0A251TE24, A0A251TE48, A0A251TGQ6, A0A251THL4, A0A251TJP9, A0A251TKF8, A0A251TP22, sks17, A0A251U4Q7, A0A251U4R2, A0A251U556, FLA1, A0A251UA22, A0A251UA92, A0A251UAH7, A0A251UCR5, A0A251UDJ2, HHP2, A0A251UMJ0, A0A251UV27, A0A251UZ02, A0A251V1W2, A0A251V216, A0A251V9W1, A0A251VCN9, A0A251VE70, A0A251VEJ3, A0A251VHX9, A0A251VN20, A0A251VRQ0 -> Mixed, incl. Protein insertion into mitochondrial inner membrane, and Gfo/Idh/MocA-like oxidoreductase, N-terminal
A0A251RLL2, A0A251RTM7, A0A251RVF4, A0A251RXC4, A0A251S397, A0A251S3B6, A0A251S5Z9, A0A251S9C1, A0A251SBA0, A0A251SCU1, A0A251SDI9, A0A251SIU0, A0A251SNE1, A0A251SS70, A0A251SUC1, A0A251SUZ7, A0A251SXZ2, A0A251SZ44, A0A251SZT4, A0A251T2K2, A0A251T3F0, A0A251T3W9, A0A251TDU0, A0A251TE24, A0A251TE48, A0A251TGQ6, A0A251THL4, A0A251TKF8, sks17, A0A251U4Q7, A0A251U4R2, A0A251U556, FLA1, A0A251UA22, A0A251UA92, A0A251UAH7, A0A251UCR5, A0A251UDJ2, HHP2, A0A251UMJ0, A0A251UV27, A0A251UZ02, A0A251V1W2, A0A251V216, A0A251V9W1, A0A251VCN9, A0A251VE70, A0A251VEJ3, A0A251VHX9, A0A251VN20, A0A251VRQ0 -> Mixed, incl. Protein insertion into mitochondrial inner membrane, and Gfo/Idh/MocA-like oxidoreductase, N-terminal
A0A251RLL2, A0A251RTM7, A0A251RVF4, A0A251RXC4, A0A251S397, A0A251S3B6, A0A251S5Z9, A0A251SBA0, A0A251SCU1, A0A251SDI9, A0A251SIU0, A0A251SNE1, A0A251SS70, A0A251SUC1, A0A251SUZ7, A0A251SXZ2, A0A251SZ44, A0A251SZT4, A0A251T2K2, A0A251T3F0, A0A251T3W9, A0A251TDU0, A0A251TE24, A0A251TE48, A0A251THL4, A0A251TKF8, sks17, A0A251U4Q7, A0A251U4R2, FLA1, A0A251UA22, A0A251UA92, A0A251UAH7, A0A251UCR5, A0A251UDJ2, HHP2, A0A251UMJ0, A0A251UV27, A0A251UZ02, A0A251V1W2, A0A251V216, A0A251VCN9, A0A251VE70, A0A251VEJ3, A0A251VN20, A0A251VRQ0 -> Mixed, incl. Protein insertion into mitochondrial inner membrane, and Gfo/Idh/MocA-like oxidoreductase, N-terminal
A0A251RLL2, A0A251RTM7, A0A251RVF4, A0A251RXC4, A0A251S397, A0A251S3B6, A0A251S5Z9, A0A251SBA0, A0A251SCU1, A0A251SDI9, A0A251SIU0, A0A251SS70, A0A251SUC1, A0A251SUZ7, A0A251SXZ2, A0A251SZ44, A0A251SZT4, A0A251T2K2, A0A251T3F0, A0A251TE24, A0A251TE48, A0A251THL4, A0A251TKF8, sks17, A0A251U4Q7, FLA1, A0A251UA22, A0A251UA92, A0A251UAH7, A0A251UCR5, A0A251UDJ2, HHP2, A0A251UMJ0, A0A251UV27, A0A251UZ02, A0A251V216, A0A251VCN9, A0A251VE70, A0A251VEJ3, A0A251VN20, A0A251VRQ0 -> Mixed, incl. Protein insertion into mitochondrial inner membrane, and Gfo/Idh/MocA-like oxidoreductase, N-terminal
A0A251RLL2, A0A251RTM7, A0A251S397, A0A251S3B6, A0A251S5Z9, A0A251SBA0, A0A251SIU0, A0A251SS70, A0A251SUZ7, A0A251SZ44, A0A251T2K2, A0A251T3F0, sks17, A0A251U4Q7, A0A251UAH7, A0A251UCR5, A0A251UDJ2, HHP2, A0A251UMJ0, A0A251UV27, A0A251V216, A0A251VEJ3, A0A251VRQ0 -> Mixed, incl. Gfo/Idh/MocA-like oxidoreductase, N-terminal, and Glucose transmembrane transport
A0A251RLL2, A0A251S397, A0A251S3B6, A0A251S5Z9, A0A251SBA0, A0A251SS70, A0A251SZ44, A0A251T2K2, A0A251T3F0, sks17, A0A251UAH7, A0A251UCR5, A0A251UDJ2, HHP2, A0A251UMJ0, A0A251V216, A0A251VEJ3, A0A251VRQ0 -> Mixed, incl. Gfo/Idh/MocA-like oxidoreductase, N-terminal, and Glucose transmembrane transport
A0A251RLL2, A0A251S3B6, A0A251SBA0, A0A251SZ44, A0A251T3F0, sks17, A0A251UCR5, HHP2, A0A251UMJ0, A0A251VEJ3, A0A251VRQ0 -> Gfo/Idh/MocA-like oxidoreductase, N-terminal, and Ascorbate oxidase homologue, first cupredoxin domain
A0A251SBA0, A0A251SZ44, sks17, HHP2, A0A251UMJ0 -> Gfo/Idh/MocA-like oxidoreductase, N-terminal, and Haemolysin-III related
A0A251S288, A0A251SMT3, A0A251SNL6, A0A251UYL3, NACA3 -> Nascent polypeptide-associated complex
A0A251S397, A0A251S5Z9, A0A251SS70, A0A251UAH7, A0A251UDJ2 -> Glucose transmembrane transport, and Negative regulation of plant-type hypersensitive response
A0A251RVF4, A0A251RXC4, A0A251SCU1, A0A251SDI9, A0A251SUC1, A0A251SXZ2, A0A251SZT4, A0A251TE24, A0A251TE48, A0A251THL4, FLA1, A0A251UA22, A0A251UA92, A0A251UZ02, A0A251VN20 -> RNA import into mitochondrion, and Mitochondrion targeting sequence binding
A0A251RVF4, A0A251RXC4, A0A251SDI9, A0A251SUC1, A0A251SXZ2, A0A251TE24, A0A251TE48, A0A251THL4, FLA1, A0A251VN20 -> RNA import into mitochondrion, and Mitochondrion targeting sequence binding
A0A251RXC4, A0A251SUC1, A0A251SXZ2, A0A251TE48, A0A251THL4 -> Mitochondrion targeting sequence binding, and RNA import into mitochondrion
A0A1Y3BYN1, A0A251RPY7, A0A251RQB6, A0A251RRQ9, A0A251RSZ8, A0A251RYJ4, A0A251RZS3, A0A251S6I4, A0A251S6S1, A0A251S8S0, A0A251T2Z8, A0A251TCF1, A0A251U364, A0A251UYS9, A0A251V094, A0A251V8A4, A0A251VAM6, A0A251VIV0, A0A251VJN9 -> Mixed, incl. Protein of unknown function (DUF1264), and UvrD-like DNA helicase, C-terminal
A0A1Y3BYN1, A0A251RPY7, A0A251RRQ9, A0A251RSZ8, A0A251RYJ4, A0A251S6I4, A0A251S6S1, A0A251TCF1, A0A251UYS9, A0A251V094, A0A251VAM6, A0A251VIV0, A0A251VJN9 -> Protein of unknown function (DUF1264), and HEAT repeat
A0A1Y3BYN1, A0A251RSZ8, A0A251S6S1, A0A251VAM6, A0A251VJN9 -> Protein of unknown function (DUF1264)
A0A251RQB6, A0A251RZS3, A0A251T2Z8, A0A251U364, A0A251V8A4 -> UvrD-like DNA helicase, C-terminal, and Wax biosynthetic process
A0A251RM32, A0A251RMF2, SUT4, A0A251RSG5, A0A251RU13, SGB1, A0A251RXZ7, A0A251RZ57, A0A251S023, A0A251S3R4, A0A251S8D3, A0A251SAY7, SWEET2, A0A251SEH5, A0A251SHT8, HEX6, AtOCT4, A0A251SWR4, A0A251SZ31, A0A251T2S8, A0A251T372, A0A251T3R9, A0A251T948, AtOCT1, SWT2B, A0A251TGJ3, MSS1, A0A251TNA9, ATPLT5, A0A251TNZ3, A0A251TP51, A0A251TP73, A0A251TQ56, A0A251TQJ8, STA, STP14, A0A251U065, A0A251U3D8, A0A251UA32, A0A251UDC2, A0A251UH35, STC, A0A251UMI7, SUT3, A0A251UNY0, A0A251UP97, A0A251UUJ9, SUT2, A0A251UWC1, A0A251V4Z7, A0A251V846, PMT1, ATINT3, A0A251VEF3, A0A251VER1, A0A251VGE7, SUT4-2, A0A251VM68 -> Sugar/inositol transporter, and Nicotinate transport
A0A251RM32, A0A251RMF2, A0A251RSG5, A0A251RU13, SGB1, A0A251RZ57, A0A251S023, A0A251S3R4, A0A251S8D3, A0A251SHT8, HEX6, AtOCT4, A0A251SWR4, A0A251SZ31, A0A251T372, A0A251T3R9, A0A251T948, AtOCT1, A0A251TGJ3, MSS1, A0A251TNA9, ATPLT5, A0A251TNZ3, A0A251TP51, A0A251TP73, A0A251TQ56, A0A251TQJ8, STA, STP14, A0A251U065, A0A251U3D8, A0A251UDC2, A0A251UH35, STC, A0A251UMI7, A0A251UNY0, A0A251UUJ9, A0A251UWC1, PMT1, ATINT3, A0A251VEF3, A0A251VER1, A0A251VGE7, A0A251VM68 -> Sugar/inositol transporter, and Nicotinate transport
A0A251RM32, A0A251RMF2, A0A251RSG5, SGB1, A0A251RZ57, A0A251S3R4, A0A251S8D3, HEX6, AtOCT4, A0A251SWR4, A0A251SZ31, A0A251T372, A0A251T3R9, A0A251T948, AtOCT1, A0A251TGJ3, MSS1, A0A251TNA9, ATPLT5, A0A251TNZ3, A0A251TP51, A0A251TP73, A0A251TQ56, A0A251TQJ8, STA, STP14, A0A251U065, A0A251U3D8, A0A251UDC2, A0A251UH35, A0A251UMI7, PMT1, ATINT3, A0A251VEF3, A0A251VER1, A0A251VGE7, A0A251VM68 -> Sugar/inositol transporter
A0A251RSG5, SGB1, A0A251RZ57, A0A251S3R4, A0A251S8D3, HEX6, AtOCT4, A0A251SWR4, A0A251T3R9, AtOCT1, A0A251TGJ3, MSS1, A0A251TNA9, ATPLT5, A0A251TP51, A0A251TP73, A0A251TQ56, A0A251TQJ8, STA, STP14, A0A251U065, A0A251U3D8, A0A251UDC2, A0A251UMI7, PMT1, ATINT3, A0A251VEF3, A0A251VER1, A0A251VGE7, A0A251VM68 -> Sugar transporter, conserved site
A0A251RSG5, SGB1, A0A251RZ57, A0A251S3R4, AtOCT4, A0A251SWR4, A0A251T3R9, AtOCT1, A0A251TGJ3, MSS1, A0A251TNA9, ATPLT5, A0A251TP51, A0A251TP73, A0A251TQ56, A0A251TQJ8, STA, STP14, A0A251UDC2, A0A251UMI7, ATINT3, A0A251VEF3, A0A251VER1, A0A251VGE7, A0A251VM68 -> Sugar transporter, conserved site
A0A251RLD3, A0A251RTN1, SRP14, A0A251SUY7, CPFTSY, A0A251SXX7, A0A251T7W0, PPF1, A0A251TKG7, A0A251TKX3, A0A251TZV8, FFC, SRP19, SRPR, A0A251UMF3, A0A251URM8, A0A251US10, SR542, A0A251V3B8, SR43C, A0A251VCJ1, A0A251VKS9 -> Signal recognition particle, and Signal recognition particle binding
SGB1, A0A251RZ57, A0A251S3R4, AtOCT4, A0A251SWR4, A0A251T3R9, AtOCT1, A0A251TGJ3, A0A251TNA9, ATPLT5, A0A251TP51, A0A251TP73, A0A251TQ56, STA, STP14, A0A251UDC2, A0A251UMI7, A0A251VER1, A0A251VGE7 -> Sugar transport protein STP/MST-like, plant, and Sugar transporter, conserved site
SGB1, A0A251RZ57, AtOCT4, A0A251SWR4, A0A251T3R9, AtOCT1, A0A251TGJ3, A0A251TNA9, A0A251TP73, A0A251TQ56, STP14, A0A251UDC2, A0A251UMI7, A0A251VGE7 -> Sugar transport protein STP/MST-like, plant, and Sugar transporter, conserved site
SGB1, A0A251RZ57, AtOCT4, A0A251SWR4, A0A251T3R9, AtOCT1, A0A251TGJ3, A0A251TP73 -> Sugar transporter, conserved site
A0A251TNA9, A0A251TQ56, STP14, A0A251UDC2, A0A251UMI7, A0A251VGE7 -> Sugar transport protein STP/MST-like, plant, and Polyol transporter 1-6
A0A251RLD3, A0A251RTN1, SRP14, A0A251SUY7, CPFTSY, A0A251TKG7, A0A251TKX3, A0A251TZV8, SRP19, SRPR, A0A251UMF3, A0A251US10, SR542, A0A251V3B8, A0A251VCJ1, A0A251VKS9 -> 7S RNA binding, and Signal recognition particle receptor complex
A0A251RSG5, MSS1, A0A251TQJ8, ATINT3, A0A251VEF3, A0A251VM68 -> Pentose transmembrane transport, and Sugar/inositol transporter
A0A251RLD3, SRP14, A0A251SUY7, A0A251TZV8, SRP19, SRPR, A0A251US10, SR542, A0A251V3B8, A0A251VCJ1, A0A251VKS9 -> 7S RNA binding, and SRP54-type protein, helical bundle domain
A0A251RM32, A0A251RMF2, A0A251SZ31, A0A251TNZ3, A0A251UH35 -> Sugar transporter ERD6/Tret1-like, and Phloem transport
SUT4, A0A251RXZ7, A0A251SAY7, SWEET2, SWT2B, SUT3, SUT2, A0A251V4Z7, A0A251V846, SUT4-2 -> Mixed, incl. MFS/sugar transport protein, and Hexose transmembrane transporter activity
SUT4, A0A251RXZ7, SWT2B, SUT3, A0A251V4Z7 -> Mixed, incl. Glucose transporter GLUT, and MFS/sugar transport protein
SRP14, A0A251TZV8, SRP19, A0A251V3B8, A0A251VKS9 -> 7S RNA binding
A0A251RPG1, A0A251SDD8, A0A251T1L4, A0A251TDX6, A0A251UKJ0 -> VMA21-like domain, and Sugar transporter ERD6/Tret1-like
A0A251RTR5, A0A251SI96, A0A251T471, A0A251T6X1, A0A251TY47, ATINT2, A0A251V9I8, A0A251VBX8, A0A251VC52, ATINT4 -> Uncharacterized protein At5g65660-like, and Myo-inositol transport
A0A251RTR5, ATINT2, A0A251V9I8, A0A251VC52, ATINT4 -> Myo-inositol transport, and Brassinosteroid homeostasis
A0A251RPV5, APE2, A0A251RQS8, A0A251S8C3, GLT1-2, A0A251SJV2, A0A251SKE1, A0A251SP93, S5A2, A0A251SRL3, A0A251SRY5, A0A251SZY0, A0A251T185, A0A251TU36, A0A251U8W4, A0A251UB52, A0A251UBR7, A0A251UBW0, A0A251UCP8, A0A251UEK8, A0A251UQF3, A0A251VAH3, A0A251VII0 -> Mixed, incl. Androgen biosynthesis, and Transmembrane protein At4g13530-like
